EMBL GEMs Methylobacterium phyllostachyos BL47: Sulfur metabolism
Organism: Methylobacterium phyllostachyos BL47
3 reactions and 3 genes.
The model file names no subsystems; reactions are grouped by the subsystem or pathway that their identifiers have in BiGG, VMH, KEGG or MetaCyc, so a group may be only a fragment of its pathway.

- Adenosine 5'-phosphosulfate + Reduced thioredoxin -> AMP + 2 H+ + Sulfite + Oxidized thioredoxin in the cytosol. Adenosine 5'-phosphosulfate reductase; (EC 1.8.4.10), encoded by WP_091716813.1.
- Reduced FMN + O2 + Taurine -> Aminoacetaldehyde + FMN + H+ + H2O + Sulfite in the cytosol. FMNH2 dependent monooxygenase, encoded by WP_091717870.1.
- Aminoacetaldehyde + H2O + NAD+ -> Glycine + 2 H+ + NADH in the cytosol. Aminoacetaldehyde oxidation, encoded by WP_091714344.1.

Genes: WP_091714344.1, WP_091716813.1, WP_091717870.1